# Butanoate metabolism - Clostridium perfringens ATCC 13124
KEGG pathway cpf00650
Organism: Clostridium perfringens ATCC 13124 (Prokaryotes > Bacteria > Clostridia > Clostridium)
Genes are placed on KEGG's reference pathway by orthology. The organism may not use every step.
Class: Metabolism > Carbohydrate metabolism

Reactions:
Acetyl-CoA <=> Acetoacetyl-CoA. 2 Acetyl-CoA <=> CoA + Acetoacetyl-CoA (R00238, EC 2.3.1.9). Catalysed by acetyl-CoA C-acetyltransferase: CPF_2460.
L-Glutamate => 4-Aminobutanoate. L-Glutamate <=> 4-Aminobutanoate + CO2 (R00261, EC 4.1.1.15). Catalysed by glutamate decarboxylase: CPF_2315.
Pyruvate => Acetyl-CoA. Acetyl-CoA + Formate <=> CoA + Pyruvate (R00212, EC 2.3.1.54). Catalysed by formate C-acetyltransferase: pfl (CPF_1356).
Pyruvate => Acetyl-CoA. 2 Reduced ferredoxin + Acetyl-CoA + CO2 + 2 H+ <=> 2 Oxidized ferredoxin + Pyruvate + CoA (R01196, EC 1.2.7.1). Catalysed by pyruvate-ferredoxin/flavodoxin oxidoreductase: nifJ (CPF_2318).
Butanal => Butanoyl-CoA. Butanal + CoA + NAD+ <=> Butanoyl-CoA + NADH + H+ (R01172, EC 1.2.1.10). Catalysed by acetaldehyde dehydrogenase (acetylating): CPF_0895; acetaldehyde dehydrogenase / alcohol dehydrogenase: adhE (CPF_2855).
Butanoyl-CoA <=> Butanoylphosphate. Butanoyl-CoA + Orthophosphate <=> CoA + Butanoylphosphate (R01174, EC 2.3.1.19). Catalysed by phosphate butyryltransferase: ptb (CPF_2657).
Butanoyl-CoA => Crotonoyl-CoA. Butanoyl-CoA + FAD <=> FADH2 + Crotonoyl-CoA (R01175, EC 1.3.8.1). Catalysed by butyryl-CoA dehydrogenase: CPF_0092, bcd (CPF_2584).
Crotonoyl-CoA => Butanoyl-CoA. Butanoyl-CoA + NAD+ <=> Crotonoyl-CoA + NADH + H+ (R01171, EC 1.3.1.44). Catalysed by enoyl-[acyl-carrier protein] reductase / trans-2-enoyl-CoA reductase (NAD+): CPF_2331.
Butanoic acid <=> Butanoylphosphate. ATP + Butanoic acid <=> ADP + Butanoylphosphate (R01688, EC 2.7.2.7). Catalysed by butyrate kinase: buk (CPF_2656).
Crotonoyl-CoA <=> (S)-3-Hydroxybutanoyl-CoA. (S)-3-Hydroxybutanoyl-CoA <=> Crotonoyl-CoA + H2O (R03026, EC 4.2.1.150). Catalysed by short-chain-enoyl-CoA hydratase: CPF_0090, crt (CPF_2585).
(S)-3-Hydroxybutanoyl-CoA <=> Acetoacetyl-CoA. (S)-3-Hydroxybutanoyl-CoA + NADP+ <=> Acetoacetyl-CoA + NADPH + H+ (R01976, EC 1.1.1.157). Catalysed by 3-hydroxybutyryl-CoA dehydrogenase: hbd (CPF_2581).
4-Hydroxybutanoic acid <=> Succinate semialdehyde. 4-Hydroxybutanoic acid + NAD+ <=> Succinate semialdehyde + NADH + H+ (R01644, EC 1.1.1.61). Catalysed by 4-hydroxybutyrate dehydrogenase: CPF_0518.

Compounds on the reference map, across all species:
Pyruvate; Acetyl-CoA; L-Glutamate; 2-Oxoglutarate; Succinate; Succinyl-CoA; Fumarate; Methanol; Butanoyl-CoA; Acetoacetate; Acetone; Succinate semialdehyde; Butanoic acid; Acetoacetyl-CoA; 4-Aminobutanoate; (S)-3-Hydroxy-3-methylglutaryl-CoA; (R)-Malate; Diacetyl; (R)-Acetoin; Crotonoyl-CoA; 4-Hydroxybutanoic acid; (R)-3-Hydroxybutanoate; (S)-3-Hydroxybutanoyl-CoA; Maleic acid; Butanal; (S)-Acetoin; Propan-2-ol; Vinylacetyl-CoA; Glutaconyl-1-CoA; Butanoylphosphate; 2-Hydroxyglutarate; (R,R)-Butane-2,3-diol; (S,S)-Butane-2,3-diol; 2-Hydroxyglutaryl-CoA; (R)-3-Hydroxybutanoyl-CoA; (R)-3-((R)-3-Hydroxybutanoyloxy)butanoate; (S)-2-Acetolactate; 1-Butanol; Poly-beta-hydroxybutyrate; 3-Butynoate; 3-Butyn-1-al; 3-Butyn-1-ol; 4-Hydroxybutyryl-CoA; Methyl acetate; meso-2,3-Butanediol; Propane; Butane

Related pathways:
Glycolysis / Gluconeogenesis; Alanine, aspartate and glutamate metabolism; Arginine and proline metabolism; Pyruvate metabolism; Vitamin B6 metabolism
